Organism: Helicobacter ganmani. Proteins placed by automatic annotation (unreviewed entries).

Member. Genes: hypF (CQA43_05650, A0A3D8ICQ7)
  C-terminal L-cysteinyl-[HypE protein] + carbamoyl phosphate + ATP + H2O = C-terminal S-carboxamide-L-cysteinyl-[HypE protein] + AMP + phosphate + diphosphate + H(+) [RHEA:55636]

Pathway: [NiFe] hydrogenase maturation (protein modification) in Helicobacter ganmani.
